Pathway: Sulfur metabolism - Hylobates moloch (silvery gibbon)
KEGG pathway hmh00920
Organism: Hylobates moloch (silvery gibbon) (Eukaryotes > Animals > Mammals > Primates)
The steps and any description are KEGG's general ones. This genome's genes are matched to them by orthology.
Class: Metabolism > Energy metabolism

Sulfur is an essential element for life and the metabolism of organic sulfur compounds plays an important role in the global sulfur cycle. Sulfur occurs in various oxidation states ranging from +6 in sulfate to -2 in sulfide (H2S). Sulfate reduction can occur in both an energy consuming assimilatory pathway and an energy producing dissimilatory pathway. The assimilatory pathway, which is found in a wide range of organisms, produces reduced sulfur compounds for the biosynthesis of S-containing amino acids and does not lead to direct excretion of sulfide. In the dissimilatory pathway, which is restricted to obligatory anaerobic bacterial and archaeal lineages, sulfate (or sulfur) is the terminal electron acceptor of the respiratory chain producing large quantities of inorganic sulfide. Both pathways start from the activation of sulfate by reaction with ATP to form adenylyl sulfate (APS). In the assimilatory pathway APS is converted to 3'-phosphoadenylyl sulfate (PAPS) and then reduced to sulfite, and sulfite is further reduced to sulfide by the assimilatory sulfite reductase. In the dissimilatory pathway APS is directly reduced to sulfite, and sulfite is further reduced to sulfide by the dissimilatory sulfite reductase. The capacity for oxidation of sulfur is quite widespread among bacteria and archaea, comprising phototrophs and chemolithoautotrophs. The SOX (sulfur-oxidation) system is a well-known sulfur oxidation pathway and is found in both photosynthetic and non-photosynthetic sulfur-oxidizing bacteria. Green sulfur bacteria and purple sulfur bacteria carry out anoxygenic photosynthesis with reduced sulfur compounds such as sulfide and elemental sulfur, as well as thiosulfate (in some species with the SOX system), as the electron donor for photoautotrophic growth. In some chemolithoautotrophic sulfur oxidizers (such as Thiobacillus denitrificans), it has been suggested that dissimilatory sulfur reduction enzymes operate in the reverse direction, forming a sulfur oxidation pathway from sulfite to APS and then to sulfate.

Reactions:
  Sulfate <=> Adenylyl sulfate. ATP + Sulfate <=> Diphosphate + Adenylyl sulfate (R00529, EC 2.7.7.4). Catalysed by 3'-phosphoadenosine 5'-phosphosulfate synthase: PAPSS2 (116457927), PAPSS1 (116479957).
  Adenylyl sulfate => 3'-Phosphoadenylyl sulfate. ATP + Adenylyl sulfate <=> ADP + 3'-Phosphoadenylyl sulfate (R00509, EC 2.7.1.25). Catalysed by 3'-phosphoadenosine 5'-phosphosulfate synthase: PAPSS2, PAPSS1.
  3'-Phosphoadenylyl sulfate => Adenylyl sulfate. 3'-Phosphoadenylyl sulfate + H2O <=> Adenylyl sulfate + Orthophosphate (R00508, EC 3.1.3.7). Catalysed by 3'(2'), 5'-bisphosphate nucleotidase: BPNT1 (116458059); Golgi-resident PAP phosphatase: BPNT2 (116813273).
  Sulfite => Sulfate. Sulfite + Oxygen + H2O <=> Sulfate + Hydrogen peroxide (R00533, EC 1.8.3.1). Catalysed by sulfite oxidase: SUOX (116480934).
  Hydrogen sulfide => S-Sulfanylglutathione. Hydrogen sulfide + Glutathione + Quinone <=> S-Sulfanylglutathione + Hydroquinone (R11929, EC 1.8.5.8). Catalysed by eukaryotic sulfide quinone oxidoreductase: SQOR (116482635).
  S-Sulfanylglutathione => Sulfite. S-Sulfanylglutathione + Oxygen + H2O <=> Glutathione + Sulfite (R08678, EC 1.13.11.18). Catalysed by sulfur dioxygenase: ETHE1 (116480592).
  Methanethiol => Hydrogen sulfide. Methanethiol + Oxygen + H2O <=> Hydrogen sulfide + Formaldehyde + Hydrogen peroxide (R01851, EC 1.8.3.4). Catalysed by methanethiol oxidase: SELENBP1 (116469444).
  Thiosulfate => Sulfite. Thiosulfate + Cyanide ion <=> Sulfite + Thiocyanate (R01931, EC 2.8.1.1). Catalysed by thiosulfate/3-mercaptopyruvate sulfurtransferase: MPST (116458495), TST (116458496).
